Glycine, serine and threonine metabolism - Alnus glutinosa (common alder)
KEGG pathway aglu00260
Organism: Alnus glutinosa (common alder) (Eukaryotes > Plants > Eudicots > Birch family)
Projected from a reference pathway through KEGG orthologs, so not all of it need apply to this organism.
Class: Metabolism > Amino acid metabolism

## Threonine biosynthesis, aspartate => homoserine => threonine (module M00018, complete in this genome)
1. L-Aspartate => 4-Phospho-L-aspartate. ATP + L-Aspartate <=> ADP + 4-Phospho-L-aspartate (R00480, EC 2.7.2.4). Catalysed by aspartate kinase: 133860085, 133863867; bifunctional aspartokinase / homoserine dehydrogenase 1: 133862032.
2. 4-Phospho-L-aspartate => L-Aspartate 4-semialdehyde. L-Aspartate 4-semialdehyde + Orthophosphate + NADP+ <=> 4-Phospho-L-aspartate + NADPH + H+ (R02291, EC 1.2.1.11). Catalysed by aspartate-semialdehyde dehydrogenase: 133858702.
3. L-Aspartate 4-semialdehyde <=> L-Homoserine. L-Homoserine + NAD+ <=> L-Aspartate 4-semialdehyde + NADH + H+ (R01773, EC 1.1.1.3). Catalysed by bifunctional aspartokinase / homoserine dehydrogenase 1: 133862032. Alternatively: L-Homoserine + NADP+ <=> L-Aspartate 4-semialdehyde + NADPH + H+ (R01775, EC 1.1.1.3). Catalysed by bifunctional aspartokinase / homoserine dehydrogenase 1: 133862032.
4. L-Homoserine => O-Phospho-L-homoserine. ATP + L-Homoserine <=> ADP + O-Phospho-L-homoserine (R01771, EC 2.7.1.39). Catalysed by homoserine kinase: 133882921.
5. O-Phospho-L-homoserine => L-Threonine. O-Phospho-L-homoserine + H2O <=> L-Threonine + Orthophosphate (R01466, EC 4.2.3.1). Catalysed by threonine synthase: 133856879, 133863545.

## Serine biosynthesis, glycerate-3P => serine (module M00020, complete in this genome)
1. 3-Phospho-D-glycerate <=> 3-Phosphonooxypyruvate. 3-Phospho-D-glycerate + NAD+ <=> 3-Phosphonooxypyruvate + NADH + H+ (R01513, EC 1.1.1.95). Catalysed by D-3-phosphoglycerate dehydrogenase / 2-oxoglutarate reductase: 133864412, 133866930, 133880961.
2. 3-Phosphonooxypyruvate <=> O-Phospho-L-serine. O-Phospho-L-serine + 2-Oxoglutarate <=> 3-Phosphonooxypyruvate + L-Glutamate (R04173, EC 2.6.1.52). Catalysed by phosphoserine aminotransferase: 133851430.
3. O-Phospho-L-serine => L-Serine. O-Phospho-L-serine + H2O <=> L-Serine + Orthophosphate (R00582, EC 3.1.3.3). Catalysed by phosphoserine phosphatase: 133874594.

## Betaine biosynthesis, choline => betaine (module M00555, complete in this genome)
1. Choline => Betaine aldehyde. Choline + Oxygen + 2 Reduced ferredoxin + 2 H+ <=> Betaine aldehyde + 2 H2O + 2 Oxidized ferredoxin (R07409, EC 1.14.15.7). Catalysed by choline monooxygenase: 133870957.
2. Betaine aldehyde => Betaine. Betaine aldehyde + NAD+ + H2O <=> Betaine + NADH + 2 H+ (R02565, EC 1.2.1.8). Catalysed by betaine-aldehyde dehydrogenase: 133875601; aldehyde dehydrogenase family 7 member A1: 133857180. Alternatively: Betaine aldehyde + NADP+ + H2O <=> Betaine + NADPH + 2 H+ (R02566, EC 1.2.1.8). Catalysed by betaine-aldehyde dehydrogenase: 133875601; aldehyde dehydrogenase family 7 member A1: 133857180.

## Glycine cleavage system (module M00621, complete in this genome)
1. Glycine + Lipoylprotein <=> [Protein]-S8-aminomethyldihydrolipoyllysine + CO2 (R03425, EC 1.4.4.2). Catalysed by glycine cleavage system P protein (glycine dehydrogenase): 133867269.
2. [Protein]-S8-aminomethyldihydrolipoyllysine + Tetrahydrofolate <=> Dihydrolipoylprotein + 5,10-Methylenetetrahydrofolate + Ammonia (R04125, EC 2.1.2.10). Catalysed by glycine cleavage system T protein (aminomethyltransferase): 133867680.
3. Dihydrolipoylprotein => Lipoylprotein. Dihydrolipoylprotein + NAD+ <=> Lipoylprotein + NADH + H+ (R03815, EC 1.8.1.4). Catalysed by dihydrolipoyl dehydrogenase: 133879952, 133883080.
4. From the substrate of step 2: Glycine + Tetrahydrofolate => Ammonia + 5,10-Methylenetetrahydrofolate. Glycine + Tetrahydrofolate + NAD+ <=> 5,10-Methylenetetrahydrofolate + Ammonia + CO2 + NADH + H+ (R01221, EC 1.4.1.27). Catalysed by glycine cleavage system P protein (glycine dehydrogenase): 133867269; dihydrolipoyl dehydrogenase: 133879952, 133883080; glycine cleavage system T protein (aminomethyltransferase): 133867680; glycine cleavage system H protein: 133854624, 133857795, 133867624.

## Betaine degradation, bacteria, betaine => pyruvate (module M00975, partly present)
1. Betaine => N,N-Dimethylglycine. Reaction R13016. No gene is listed for this step.
2. N,N-Dimethylglycine => Sarcosine. Reaction R01564 or R01565 or R13028. No gene is listed for this step.
3. Sarcosine => Glycine. Sarcosine + H2O + Oxygen <=> Glycine + Formaldehyde + Hydrogen peroxide (R00610, EC 1.5.3.1). Catalysed by sarcosine oxidase / L-pipecolate oxidase: 133854249, 133870629, 133871271, 133871826.
4. Glycine <=> L-Serine. 5,10-Methylenetetrahydrofolate + Glycine + H2O <=> Tetrahydrofolate + L-Serine (R00945, EC 2.1.2.1). Catalysed by glycine hydroxymethyltransferase: 133851102, 133854042, 133866604, 133870946, 133871771, 133881536.
5. L-Serine => Pyruvate. L-Serine <=> Pyruvate + Ammonia (R00220, EC 4.3.1.19). Catalysed by threonine dehydratase: 133872876, 133878145.

## Further reactions
L-Threonine <=> Glycine. L-Threonine <=> Glycine + Acetaldehyde (R00751, EC 4.1.2.48). Catalysed by threonine aldolase: 133851365.
Aminoacetone => Methylglyoxal. Aminoacetone + H2O + Oxygen <=> Methylglyoxal + Ammonia + Hydrogen peroxide (R02529, EC 1.4.3.21). Catalysed by primary-amine oxidase: 133855052, 133860379, 133866108, 133874768, 133882417, 133882434, 133882452.
Glycine <=> Glyoxylate. Glycine + 2-Oxoglutarate <=> Glyoxylate + L-Glutamate (R00372, EC 2.6.1.4, 2.6.1.44). Catalysed by alanine-glyoxylate transaminase / (R)-3-amino-2-methylpropionate-pyruvate transaminase: 133856871, 133874011, 133878048; alanine-glyoxylate transaminase / serine-glyoxylate transaminase / serine-pyruvate transaminase: 133877084; glutamate--glyoxylate aminotransferase: 133866149.
Glycine <=> L-Allothreonine. L-Allothreonine <=> Glycine + Acetaldehyde (R06171, EC 4.1.2.48). Catalysed by threonine aldolase: 133851365.
L-Threonine => 2-Oxobutanoate. L-Threonine <=> 2-Oxobutanoate + Ammonia (R00996, EC 4.3.1.19). Catalysed by threonine dehydratase: 133872876, 133878145.
L-Serine <=> Hydroxypyruvate. L-Serine + Pyruvate <=> Hydroxypyruvate + L-Alanine (R00585, EC 2.6.1.51). Catalysed by alanine-glyoxylate transaminase / serine-glyoxylate transaminase / serine-pyruvate transaminase: 133877084.
L-Serine <=> Glycine. L-Serine + Glyoxylate <=> Hydroxypyruvate + Glycine (R00588, EC 2.6.1.45). Catalysed by alanine-glyoxylate transaminase / serine-glyoxylate transaminase / serine-pyruvate transaminase: 133877084.
L-Serine <=> D-Serine (R00589, EC 5.1.1.18). Catalysed by serine racemase: 133853689.
L-Serine => L-Tryptophan. L-Serine + Indoleglycerol phosphate <=> L-Tryptophan + D-Glyceraldehyde 3-phosphate + H2O (R02722, EC 4.2.1.20). Catalysed by tryptophan synthase alpha chain: 133856479; tryptophan synthase beta chain: 133861607, 133867873, 133875059; tryptophan synthase beta chain: 133859165.
D-Glycerate <=> Hydroxypyruvate. D-Glycerate + NAD+ <=> Hydroxypyruvate + NADH + H+ (R01388, EC 1.1.1.29, 1.1.1.81). Catalysed by glycerate dehydrogenase: 133882804; glyoxylate/hydroxypyruvate reductase: 133854874, 133863234, 133864110, 133864323, 133864407.
D-Glycerate <=> Hydroxypyruvate. D-Glycerate + NADP+ <=> Hydroxypyruvate + NADPH + H+ (R01392, EC 1.1.1.79, 1.1.1.81). Catalysed by glyoxylate/hydroxypyruvate reductase: 133854874, 133863234, 133864110, 133864323, 133864407.
D-Glycerate => 3-Phospho-D-glycerate. ATP + D-Glycerate <=> ADP + 3-Phospho-D-glycerate (R01514, EC 2.7.1.31). Catalysed by D-glycerate 3-kinase: 133864812.
2-Phospho-D-glycerate <=> 3-Phospho-D-glycerate (R01518, EC 5.4.2.11, 5.4.2.12). Catalysed by 2,3-bisphosphoglycerate-dependent phosphoglycerate mutase: 133853708; 2,3-bisphosphoglycerate-independent phosphoglycerate mutase: 133872748; 2,3-bisphosphoglycerate-dependent phosphoglycerate mutase: 133864569.

## Modules complete in this genome
Serine biosynthesis, glycerate-3P => serine (M00020)
Threonine biosynthesis, aspartate => homoserine => threonine (M00018)
Betaine biosynthesis, choline => betaine (M00555)
Glycine cleavage system (M00621)
